One subsystem of KBase model GCF_000153405.2, a genome-scale metabolic model of Psychromonas sp. CNPT3: 18 reactions and 2 genes.
The model file names no subsystems; reactions are grouped by the subsystem or pathway that their identifiers have in BiGG, VMH, KEGG or MetaCyc, so a group may be only a fragment of its pathway.

reaction | equation | compartment | EC | gene rule | PMID
(S)-3-Hydroxyhexadecanoyl-CoA:NAD+ oxidoreductase | NAD + (S)-3-Hydroxyhexadecanoyl-CoA <-> NADH + H+ + 3-Oxopalmitoyl-CoA | cytosol | 1.1.1.211, 1.1.1.35 | PCNPT3_RS07080 | -
myristoyl-CoA:acetylCoA C-myristoyltransferase | Acetyl-CoA + Myristoyl-CoA <-> CoA + 3-Oxopalmitoyl-CoA | cytosol | 2.3.1.155, 2.3.1.16 | PCNPT3_RS07075 | -
Hexanoyl-CoA:acetyl-CoA C-acyltransferase | Acetyl-CoA + Hexanoyl-CoA <-> CoA + 3-Oxooctanoyl-CoA | cytosol | 2.3.1.16 | PCNPT3_RS07075 | -
(S)-Hydroxyoctanoyl-CoA:NAD+ oxidoreductase | NAD + (S)-Hydroxyoctanoyl-CoA <-> NADH + H+ + 3-Oxooctanoyl-CoA | cytosol | 1.1.1.211, 1.1.1.35 | PCNPT3_RS07080 | -
(S)-Hydroxydecanoyl-CoA hydro-lyase | (S)-Hydroxydecanoyl-CoA <-> H2O + (2E)-Decenoyl-CoA | cytosol | 4.2.1.17, 4.2.1.74 | PCNPT3_RS07080 | -
(S)-3-Hydroxydodecanoyl-CoA hydro-lyase | (S)-3-Hydroxydodecanoyl-CoA <-> H2O + (2E)-Dodecenoyl-CoA | cytosol | 4.2.1.17, 4.2.1.74 | PCNPT3_RS07080 | -
(S)-3-Hydroxytetradecanoyl-CoA:NAD+ oxidoreductase | NAD + (S)-3-Hydroxytetradecanoyl-CoA <-> NADH + H+ + 3-Oxotetradecanoyl-CoA | cytosol | 1.1.1.211, 1.1.1.35 | PCNPT3_RS07080 | -
Lauroyl-CoA:acetyl-CoA C-acyltransferase | Acetyl-CoA + Lauroyl-CoA <-> CoA + 3-Oxotetradecanoyl-CoA | cytosol | 2.3.1.16 | PCNPT3_RS07075 | -
(S)-3-Hydroxyhexadecanoyl-CoA hydro-lyase | (S)-3-Hydroxyhexadecanoyl-CoA <-> H2O + (2E)-Hexadecenoyl-CoA | cytosol | 4.2.1.17, 4.2.1.74 | PCNPT3_RS07080 | -
(S)-Hydroxydecanoyl-CoA:NAD+ oxidoreductase | NAD + (S)-Hydroxydecanoyl-CoA <-> NADH + H+ + 3-Oxodecanoyl-CoA | cytosol | 1.1.1.211, 1.1.1.35 | PCNPT3_RS07080 | -
Octanoyl-CoA:acetyl-CoA C-acyltransferase | Acetyl-CoA + Octanoyl-CoA <-> CoA + 3-Oxodecanoyl-CoA | cytosol | 2.3.1.16 | PCNPT3_RS07075 | -
(S)-Hydroxyoctanoyl-CoA hydro-lyase | (S)-Hydroxyoctanoyl-CoA <-> H2O + (2E)-Octenoyl-CoA | cytosol | 4.2.1.17, 4.2.1.74 | PCNPT3_RS07080 | -
Decanoyl-CoA:acetyl-CoA C-acyltransferase | Acetyl-CoA + Decanoyl-CoA <-> CoA + 3-Oxododecanoyl-CoA | cytosol | 2.3.1.16 | PCNPT3_RS07075 | -
(S)-3-Hydroxydodecanoyl-CoA:NAD+ oxidoreductase | NAD + (S)-3-Hydroxydodecanoyl-CoA <-> NADH + H+ + 3-Oxododecanoyl-CoA | cytosol | 1.1.1.211, 1.1.1.35 | PCNPT3_RS07080 | -
(S)-Hydroxyhexanoyl-CoA:NAD+ oxidoreductase | NAD + (S)-Hydroxyhexanoyl-CoA <-> NADH + H+ + 3-Oxohexanoyl-CoA | cytosol | 1.1.1.211, 1.1.1.35 | PCNPT3_RS07080 | -
butanoyl-CoA:acetyl-CoA C-butanoyltransferase | Acetyl-CoA + Butyryl-CoA <-> CoA + 3-Oxohexanoyl-CoA | cytosol | 2.3.1.16, 2.3.1.9 | PCNPT3_RS07075 or PCNPT3_RS07075 | -
(S)-3-Hydroxytetradecanoyl-CoA hydro-lyase | (S)-3-Hydroxytetradecanoyl-CoA <-> H2O + (2E)-Tetradecenoyl-CoA | cytosol | 4.2.1.17, 4.2.1.74 | PCNPT3_RS07080 | -
(S)-Hydroxyhexanoyl-CoA hydro-lyase | (S)-Hydroxyhexanoyl-CoA -> H2O + (2E)-Hexenoyl-CoA | cytosol | 4.2.1.-, 4.2.1.17, 4.2.1.74 | - | -

Genes: PCNPT3_RS07080, PCNPT3_RS07075

Subsystem: Fatty acid elongation